Organism: Chlorocebus sabaeus
Source: Rat Genome Database Pathway Ontology annotations
Evidence codes: ISO sequence orthology

Genes annotated directly (7):
- MAT2A (methionine adenosyltransferase 2A): ISO from SMPDB
- AMD1 (adenosylmethionine decarboxylase 1): ISO from SMPDB; ISO PMID:10430362
- SMS (spermine synthase): ISO from SMPDB
- MAT2B (methionine adenosyltransferase 2 non-catalytic beta subunit): ISO from SMPDB
- SAT1 (spermidine/spermine N1-acetyltransferase 1): ISO PMID:2292587
- SRM (spermidine synthase): ISO from SMPDB; ISO PMID:16931179; ISO PMID:23073625
- ODC1 (ornithine decarboxylase 1): ISO from SMPDB; ISO PMID:10430362

Pathway: spermidine metabolic pathway
Polyamine metabolism plays important roles in a number of cellular processes. Spermidine and spermine are formed in two consecutive reactions carried out by distinct enzymes that employ the decarboxylated form of AdoMet as an aminopropyl donor.
Identifier: PW:0000396
Parent terms: is a polyamine metabolic pathway
